Organism: candidate division MSBL1 archaeon SCGC-AAA382F02. Proteins placed by automatic annotation (unreviewed entries).

Sub-pathway: isocitrate from oxaloacetate
Step 1 of 2: citrate synthase (unknown stereospecificity) (EC 2.3.3.16); citrate (Si)-synthase (EC 2.3.3.1). Genes: AKJ53_00760 (A0A133VIM8)
  oxaloacetate + acetyl-CoA + H2O = citrate + CoA + H(+) [RHEA:16845]

Pathway: tricarboxylic acid cycle (carbohydrate metabolism) in candidate division MSBL1 archaeon SCGC-AAA382F02.
